L-isoleucine biosynthesis in Lacticaseibacillus thailandensis DSM 22698 = JCM 13996

Class: Amino-acid biosynthesis. Proteins placed by automatic annotation (unreviewed entries).

Sub-pathway: L-isoleucine from 2-oxobutanoate
Step 4 of 4: branched-chain-amino-acid transaminase (EC 2.6.1.42). Genes: FD19_GL001305 (A0A0R2C750)
  L-isoleucine + 2-oxoglutarate = (S)-3-methyl-2-oxopentanoate + L-glutamate [RHEA:24801]
  L-leucine + 2-oxoglutarate = 4-methyl-2-oxopentanoate + L-glutamate [RHEA:18321]
  L-valine + 2-oxoglutarate = 3-methyl-2-oxobutanoate + L-glutamate [RHEA:24813]
